AGORA2 Brachyspira pilosicoli WesB: Nitrogen metabolism
Organism: Brachyspira pilosicoli WesB
3 reactions and 3 genes.

1. NADH:hydroxylamine oxidoreductase
   H2O + NAD+ + Ammonium <=> 2 H+ + Hydroxylamine + NADH  (cytosol)
   Genes: WESB_RS02995 or WP_014932505.1

2. nitrate reductase NADH, EC 1.7.1.1
   H+ + NADH + Nitrate => H2O + NAD+ + Nitrite  (cytosol)
   Genes: 1161918.5.402_37.peg

3. nitrate reductase NADPH, EC 1.7.1.3
   H+ + NADPH + Nitrate => H2O + NADP+ + Nitrite  (cytosol)
   Genes: 1161918.5.402_37.peg